A KEGG organism pathway
Organism: Photorhabdus thracensis (Prokaryotes > Bacteria > Enterobacteria > Photorhabdus)
Genes are placed on KEGG's reference pathway by orthology. The organism may not use every step.

[Genes]
  VY86_02925: heat shock protein 90 [K04079]
  VY86_01200: tRNA-Met [K14230]
  VY86_01220: tRNA-Met [K14230]
  VY86_04605: tRNA-Met [K14230]
  VY86_04610: tRNA-Met [K14230]
  VY86_04615: tRNA-Met [K14230]
  VY86_10340: tRNA-Met [K14230]
  VY86_13505: tRNA-Met [K14230]
  dnaK (VY86_04980): molecular chaperone DnaK [K04043]
  groEL (VY86_12820): molecular chaperone GroEL [K04077; EC 5.6.1.7]

The pathway described above: Integrated stress response (ISR) signaling pathway - Photorhabdus thracensis
KEGG pathway ptt04156
Class: Cellular Processes > Cell growth and death
